Organism: Triticum aestivum
Source: MapMan bin assignment (PLAZA 5.0)

Genes assigned to this bin (3):
- LOC123111044 (5-formyltetrahydrofolate cyclo-ligase-like protein COG0212)
- LOC123101277 (5-formyltetrahydrofolate cyclo-ligase-like protein COG0212)
- LOC123120077 (5-formyltetrahydrofolate cyclo-ligase-like protein COG0212)

MapMan bin: Coenzyme metabolism > tetrahydrofolate metabolism > tetrahydrofolate (THF) interconversions > 5,10-methenyl-THF synthetase
Identifier: 7.5.7.3
Parent bin: Coenzyme metabolism > tetrahydrofolate metabolism > tetrahydrofolate (THF) interconversions
